# Biotin metabolism - Nocardia iowensis
KEGG pathway nie00780
Organism: Nocardia iowensis (Prokaryotes > Bacteria > Actinomycetota > Nocardia)
Genes are placed on KEGG's reference pathway by orthology. The organism may not use every step.
Class: Metabolism > Metabolism of cofactors and vitamins

[Biotin biosynthesis, pimeloyl-ACP/CoA => biotin (module M00123, complete in this genome)]
1) Pimeloyl-[acyl-carrier protein] => 8-Amino-7-oxononanoate. Pimeloyl-[acyl-carrier protein] + L-Alanine <=> 8-Amino-7-oxononanoate + Acyl-carrier protein + CO2 (R10124, EC 2.3.1.47). Catalysed by 8-amino-7-oxononanoate synthase: KV110_12070, KV110_35765.
2) New starting compound: Pimeloyl-CoA => 8-Amino-7-oxononanoate. Pimeloyl-CoA + L-Alanine <=> 8-Amino-7-oxononanoate + CoA + CO2 (R03210, EC 2.3.1.47). Catalysed by 8-amino-7-oxononanoate synthase: KV110_12070, KV110_35765.
3) 8-Amino-7-oxononanoate => 7,8-Diaminononanoate. S-Adenosyl-L-methionine + 8-Amino-7-oxononanoate <=> S-Adenosyl-4-methylthio-2-oxobutanoate + 7,8-Diaminononanoate (R03231, EC 2.6.1.62). Catalysed by adenosylmethionine---8-amino-7-oxononanoate aminotransferase: KV110_12065.
4) 7,8-Diaminononanoate => Dethiobiotin. ATP + 7,8-Diaminononanoate + CO2 <=> ADP + Orthophosphate + Dethiobiotin (R03182, EC 6.3.3.3). Catalysed by dethiobiotin synthetase: bioD (KV110_12075).
5) Dethiobiotin => Biotin. Dethiobiotin + Sulfur donor + 2 S-Adenosyl-L-methionine + 2 e- + 2 H+ <=> Biotin + 2 L-Methionine + 2 5'-Deoxyadenosine (R01078, EC 2.8.1.6). Catalysed by biotin synthase: bioB (KV110_12105), bioB (KV110_35625).

[Pimeloyl-ACP biosynthesis, BioC-BioH pathway, malonyl-ACP => pimeloyl-ACP (module M00572, partly present)]
1) Malonyl-[acyl-carrier protein] => Malonyl-[acp] methyl ester. Reaction R09543. No gene is listed for this step.
2) Malonyl-[acp] methyl ester => 3-Ketoglutaryl-[acp] methyl ester. Malonyl-[acp] methyl ester + Malonyl-[acyl-carrier protein] <=> 3-Ketoglutaryl-[acp] methyl ester + CO2 + Acyl-carrier protein (R10115, EC 2.3.1.179). Catalysed by 3-oxoacyl-[acyl-carrier-protein] synthase II: KV110_12600, KV110_22495, KV110_22955, KV110_22970.
3) 3-Ketoglutaryl-[acp] methyl ester => 3-Hydroxyglutaryl-[acp] methyl ester. 3-Ketoglutaryl-[acp] methyl ester + NADPH + H+ <=> 3-Hydroxyglutaryl-[acp] methyl ester + NADP+ (R10116, EC 1.1.1.100). Catalysed by 3-oxoacyl-[acyl-carrier protein] reductase: KV110_03115, KV110_02270, KV110_07690, KV110_14195, KV110_20965, KV110_20970, fabG (KV110_21325), KV110_22540, fabG (KV110_22990), KV110_28655, KV110_39945, KV110_29795, KV110_31640.
4) 3-Hydroxyglutaryl-[acp] methyl ester => Enoylglutaryl-[acp] methyl ester. 3-Hydroxyglutaryl-[acp] methyl ester <=> Enoylglutaryl-[acp] methyl ester + H2O (R10117, EC 4.2.1.59). Catalysed by 3-hydroxyacyl-[acyl-carrier-protein] dehydratase: KV110_22980, KV110_22985.
5) Enoylglutaryl-[acp] methyl ester => Glutaryl-[acp] methyl ester. Reaction R10118. No gene is listed for this step.
6) Glutaryl-[acp] methyl ester => 3-Ketopimeloyl-[acp] methyl ester. Glutaryl-[acp] methyl ester + Malonyl-[acyl-carrier protein] <=> 3-Ketopimeloyl-[acp] methyl ester + CO2 + Acyl-carrier protein (R10119, EC 2.3.1.179). Catalysed by 3-oxoacyl-[acyl-carrier-protein] synthase II: KV110_12600, KV110_22495, KV110_22955, KV110_22970.
7) 3-Ketopimeloyl-[acp] methyl ester => 3-Hydroxypimeloyl-[acp] methyl ester. 3-Ketopimeloyl-[acp] methyl ester + NADPH + H+ <=> 3-Hydroxypimeloyl-[acp] methyl ester + NADP+ (R10120, EC 1.1.1.100). Catalysed by 3-oxoacyl-[acyl-carrier protein] reductase: KV110_03115, KV110_02270, KV110_07690, KV110_14195, KV110_20965, KV110_20970, fabG, KV110_22540, KV110_28655, KV110_39945, KV110_29795, KV110_31640.
8) 3-Hydroxypimeloyl-[acp] methyl ester => Enoylpimeloyl-[acp] methyl ester. 3-Hydroxypimeloyl-[acp] methyl ester <=> Enoylpimeloyl-[acp] methyl ester + H2O (R10121, EC 4.2.1.59). Catalysed by 3-hydroxyacyl-[acyl-carrier-protein] dehydratase: KV110_22980, KV110_22985.
9) Enoylpimeloyl-[acp] methyl ester => Pimeloyl-[acyl-carrier protein] methyl ester. Reaction R10122. No gene is listed for this step.
10) Pimeloyl-[acyl-carrier protein] methyl ester => Pimeloyl-[acyl-carrier protein]. Reaction R09725. No gene is listed for this step.

[Further reactions]
8-Amino-7-(carboxyamino)nonanoate => Dethiobiotin. 8-Amino-7-(carboxyamino)nonanoate + ATP <=> Dethiobiotin + ADP + Orthophosphate (R12934, EC 6.3.3.3). Catalysed by dethiobiotin synthetase: bioD.
Biotin => Biotinyl-5'-AMP. ATP + Biotin <=> Diphosphate + Biotinyl-5'-AMP (R01074, EC 6.3.4.15). Catalysed by BirA family transcriptional regulator, biotin operon repressor / biotin---[acetyl-CoA-carboxylase] ligase: KV110_06385.
Biotinyl-5'-AMP => Holo-[carboxylase]. Biotinyl-5'-AMP + Apo-[carboxylase] <=> AMP + Holo-[carboxylase] (R05145, EC 6.3.4.15). Catalysed by BirA family transcriptional regulator, biotin operon repressor / biotin---[acetyl-CoA-carboxylase] ligase: KV110_06385.
Biotin sulfoxide => Biotin. Biotin sulfoxide + NADPH + H+ <=> Biotin + NADP+ + H2O (R10127, EC 1.-.-.-). Catalysed by biotin/methionine sulfoxide reductase: KV110_20735.

[Modules complete in this genome]
Biotin biosynthesis, pimeloyl-ACP/CoA => biotin (M00123)
